A KEGG organism pathway
Organism: Methylorubrum extorquens DM4 (Prokaryotes > Bacteria > Alphaproteobacteria > Methylorubrum)
Derived from the reference map by orthology, which does not show that the pathway is active here.

[Reactions]
  L-Methionine => S-Adenosyl-L-methionine. Orthophosphate + Diphosphate + S-Adenosyl-L-methionine <=> ATP + L-Methionine + H2O (R00177, EC 2.5.1.6). Catalysed by S-adenosylmethionine synthetase: metK (METDI4098).
  cis-beta-D-Glucosyl-2-hydroxycinnamate => cis-2-Hydroxycinnamate. cis-beta-D-Glucosyl-2-hydroxycinnamate + H2O <=> cis-2-Hydroxycinnamate + D-Glucose (R04998, EC 3.2.1.21). Catalysed by beta-glucosidase: METDI3242.
  3-Dehydroshikimate => 3,5-Dehydroshikimate. 3-Dehydroshikimate + NADP+ <=> 3,5-Dehydroshikimate + NADPH + H+ (R12885, EC 1.1.1.25). Catalysed by shikimate dehydrogenase: METDI2150.

The pathway described above: Biosynthesis of various plant secondary metabolites - Methylorubrum extorquens DM4
KEGG pathway mdi00999
Class: Metabolism > Biosynthesis of other secondary metabolites
